L-histidine degradation into L-glutamate in Pedobacter steynii

Class: Amino-acid degradation. Proteins placed by automatic annotation (unreviewed entries).

Sub-pathway: N-formimidoyl-L-glutamate from L-histidine
Step 1 of 3: histidine ammonia-lyase (EC 4.3.1.3). Genes: BFS30_10840 (A0A1D7QGA8), SAMN05421820_11046 (A0A1H0F231)
  L-histidine = trans-urocanate + NH4(+) [RHEA:21232]
Step 2 of 3: urocanate hydratase (EC 4.2.1.49). Genes: hutU (BFS30_10825, A0A1D7QQ41), hutU (SAMN05421820_11044, A0A1H0F1S9)
  4-imidazolone-5-propanoate = trans-urocanate + H2O [RHEA:13101]
Step 3 of 3: imidazolonepropionase (EC 3.5.2.7). Genes: BFS30_05370 (A0A1D7QD56), hutI (SAMN05421820_109157, A0A1H0E162)
  4-imidazolone-5-propanoate + H2O = N-formimidoyl-L-glutamate [RHEA:23660]
